One subsystem of EMBL GEMs Pseudoruegeria sabulilitoris GJMS 35, a genome-scale metabolic model of Pseudoruegeria sabulilitoris GJMS 35: 8 reactions and 15 genes.
The model file names no subsystems; reactions are grouped by the subsystem or pathway that their identifiers have in BiGG, VMH, KEGG or MetaCyc, so a group may be only a fragment of its pathway.

- L-Alanine <=> D-Alanine in the cytosol. Alanine racemase (EC 5.1.1.1), encoded by WP_068313695.1 or WP_068318280.1.
- 2-Oxoglutarate + L-Alanine <=> L-Glutamate + Pyruvate in the cytosol. L-alanine transaminase (EC 2.6.1.2), encoded by WP_068309942.1.
- 2-Oxoglutarate + L-Aspartate <=> L-Glutamate + Oxaloacetate in the cytosol. Aspartate transaminase (EC 2.6.1.1), encoded by WP_068308827.1 or WP_068309562.1 or WP_068310285.1 or WP_068310346.1 or WP_068310445.1 or WP_068313063.1 or WP_068316090.1.
- L-Alanine + Oxaloacetate <=> L-Aspartate + Pyruvate in the cytosol. E L-alanine-alpha-keto acid aminotransferase (EC 2.6.1.12), encoded by WP_068310771.1.
- L-Aspartate + ATP + L-Glutamine + H2O => AMP + L-Asparagine + L-Glutamate + H+ + Diphosphate in the cytosol. Asparagine synthase (glutamine-hydrolysing) (EC 6.3.5.4), encoded by WP_068318494.1 or WP_082739363.1.
- L-Asparagine + H2O => L-Aspartate + Ammonium in the cytosol. L-asparaginase (EC 3.5.1.38), encoded by WP_068317025.1.
- L-Aspartate + H2O + O2 => Hydrogen peroxide + Ammonium + Oxaloacetate in the cytosol. L-aspartate oxidase (EC 1.4.3.2), encoded by WP_068308464.1.
- L-Asparagine + H2O => L-Aspartate + Ammonium in the periplasm. L-asparaginase (EC 3.5.1.38), encoded by WP_068317025.1.

Genes: WP_068313695.1, WP_068318280.1, WP_068309942.1, WP_068317025.1, WP_068318494.1, WP_082739363.1, WP_068308464.1, WP_068308827.1, WP_068309562.1, WP_068310285.1, WP_068310346.1, WP_068310445.1, WP_068313063.1, WP_068316090.1, WP_068310771.1

Subsystem: Alanine and Aspartate Metabolism